S-adenosyl-L-methionine biosynthesis in Simiaoa sunii

Class: Amino-acid biosynthesis. Proteins placed by automatic annotation (unreviewed entries).

Sub-pathway: S-adenosyl-L-methionine from L-methionine
Step 1 of 1: methionine adenosyltransferase (EC 2.5.1.6). Genes: metK (H9Q77_02335, A0A7G9FWT9)
  L-methionine + ATP + H2O = S-adenosyl-L-methionine + phosphate + diphosphate [RHEA:21080]
